A KEGG organism pathway
Organism: Oceanobacillus jeddahense (Prokaryotes > Bacteria > Bacilli > Oceanobacillus)
The steps and any description are KEGG's general ones. This genome's genes are matched to them by orthology.
Only part of this genome's gene assignments is listed here.

Genes
* cysE (NP439_00585): serine O-acetyltransferase [K00640; EC 2.3.1.30]
* NP439_21305: undecaprenyl\/decaprenyl-phosphate alpha-N-acetylglucosaminyl 1-phosphate transferase [K02851; EC 2.7.8.33, 2.7.8.35]
* NP439_21465: undecaprenyl\/decaprenyl-phosphate alpha-N-acetylglucosaminyl 1-phosphate transferase [K02851; EC 2.7.8.33, 2.7.8.35]

The pathway described above: Exopolysaccharide biosynthesis - Oceanobacillus jeddahense
KEGG pathway ojd00543
Class: Metabolism > Glycan biosynthesis and metabolism

Extracellular polysaccharides or exopolysaccharides (EPS) are diverse macromolecules synthesized by microorganisms and secreted into the surrounding environment. Major parts of biofilms for bacterial communities are formed by exopolysaccharides, such as colonic acid, alginate, Psl polysaccharide, poly-N-acetyl-glucosamine and vibrio polysaccharide. Other examples of EPSs include amylovoran and stewartan in plant-pathogenic bacteria, as well as industrially used xanthan.
